Pathway: Mismatch repair - Thermococcus paralvinellae
KEGG pathway ths03430
Organism: Thermococcus paralvinellae (Prokaryotes > Archaea > Methanobacteriota > Thermococcus)
Projected from a reference pathway through KEGG orthologs, so not all of it need apply to this organism.
Class: Genetic Information Processing > Replication and repair

[Genes]
TES1_0938: MutS-like DNA mismatch repair ATPase [K07456]
TES1_0902: single-stranded-DNA-specific RecJ-like exonuclease [K07462; EC 3.1.-.-]
TES1_0412: DNA polymerase sliding clamp protein [K04802]
TES1_1910: ATP-dependent DNA ligase [K10747; EC 6.5.1.1, 6.5.1.6, 6.5.1.7]
